MapMan bin: Photosynthesis > photophosphorylation > photosystem II > LHC-II complex > component LHCb6
Species: Lonicera japonica
Database: MapMan bin assignment (PLAZA 5.0)
Identifier: 1.1.1.1.4
Parent bin: Photosynthesis > photophosphorylation > photosystem II > LHC-II complex

Genes assigned to this bin (3):
- Lj5A241G62
- Lj9A320T29
- Lju1163A0T46
